Organism: Flavobacterium amnicola. Proteins placed by automatic annotation (unreviewed entries).

Member: 6-carboxytetrahydropterin synthase (EC 4.1.2.50). Genes: EQG63_00120 (A0A4Q1K5D7), EQG63_04245 (A0A4Q1K6R8)
  7,8-dihydroneopterin 3'-triphosphate + H2O = 6-carboxy-5,6,7,8-tetrahydropterin + triphosphate + acetaldehyde + 2 H(+) [RHEA:27966]
Member: 7-carboxy-7-deazaguanine synthase (EC 4.3.99.3). Genes: queE (EQG63_05405, A0A4Q1K9S5)
  6-carboxy-5,6,7,8-tetrahydropterin + H(+) = 7-carboxy-7-carbaguanine + NH4(+) [RHEA:27974]

Pathway: 7-cyano-7-deazaguanine biosynthesis (purine metabolism) in Flavobacterium amnicola.
